UMP biosynthesis via de novo pathway in Taphrina deformans PYCC 5710

Class: Pyrimidine metabolism. Proteins placed by automatic annotation (unreviewed entries).

Sub-pathway: orotate from (S)-dihydroorotate (quinone route)
Step 1 of 1: dihydroorotate dehydrogenase (quinone) (EC 1.3.5.2). Genes: TAPDE_001844 (R4XF08)
  (S)-dihydroorotate + a quinone = orotate + a quinol [RHEA:30187]

Sub-pathway: UMP from orotate
Step 2 of 2: orotidine-5'-phosphate decarboxylase (EC 4.1.1.23). Genes: TAPDE_000980 (R4XAF6)
  orotidine 5'-phosphate + H(+) = UMP + CO2 [RHEA:11596]

Not placed at a step:
Other members. Genes: TAPDE_001182 (R4X7M9), TAPDE_004211 (R4XDG5)
